MapMan bin: DNA damage response > DNA damage sensing and signalling > ATM pathway
Species: Cucumis sativus
Database: MapMan bin assignment (MapMan store resource 536)
Identifier: 14.1.1
Parent bin: DNA damage response > DNA damage sensing and signalling
Child terms with annotated genes: DNA damage response > DNA damage sensing and signalling > ATM pathway > MRN damage sensor complex (3); DNA damage response > DNA damage sensing and signalling > ATM pathway > DNA double-strand break transducer kinase (ATM) (1)

DNA damage response > DNA damage sensing and signalling > ATM pathway > MRN damage sensor complex (3):
csav3_3g010730 csav3_3g021130 csav3_3g044350

DNA damage response > DNA damage sensing and signalling > ATM pathway > DNA double-strand break transducer kinase (ATM) (1):
- csav3_1g001470
